Peptidoglycan biosynthesis in Alkalisalibacterium limincola

Class: Cell wall biogenesis. Proteins placed by automatic annotation (unreviewed entries).

Member: D-alanine--D-alanine ligase (EC 6.3.2.4). Genes: ddl (FU658_04245, A0A5C8KXN4)
  2 D-alanine + ATP = D-alanyl-D-alanine + ADP + phosphate + H(+) [RHEA:11224]
Member: UDP-N-acetylmuramate dehydrogenase (EC 1.3.1.98). Genes: murB (FU658_01675, A0A5C8L0Q7)
  UDP-N-acetyl-alpha-D-muramate + NADP(+) = UDP-N-acetyl-3-O-(1-carboxyvinyl)-alpha-D-glucosamine + NADPH + H(+) [RHEA:12248]
Member: UDP-N-acetylmuramate--L-alanine ligase (EC 6.3.2.8). Genes: murC (FU658_04240, A0A5C8KZG6)
  UDP-N-acetyl-alpha-D-muramate + L-alanine + ATP = UDP-N-acetyl-alpha-D-muramoyl-L-alanine + ADP + phosphate + H(+) [RHEA:23372]
Member: UDP-N-acetylmuramoyl-L-alanyl-D-glutamate--2,6-diaminopimelate ligase (EC 6.3.2.13). Genes: murE (FU658_04215, A0A5C8KYR3)
  UDP-N-acetyl-alpha-D-muramoyl-L-alanyl-D-glutamate + meso-2,6-diaminopimelate + ATP = UDP-N-acetyl-alpha-D-muramoyl-L-alanyl-gamma-D-glutamyl-meso-2,6-diaminopimelate + ADP + phosphate + H(+) [RHEA:23676]
Member: peptidoglycan glycosyltransferase (EC 2.4.99.28). Genes: rodA (FU658_12545, A0A5C8KJY6), pbpC (FU658_09400, A0A5C8KR26), FU658_07035 (A0A5C8KR95), mtgA (FU658_07850, A0A5C8KRK4), ftsW (FU658_04230, A0A5C8KU73)
  [GlcNAc-(1->4)-Mur2Ac(oyl-L-Ala-gamma-D-Glu-L-Lys-D-Ala-D-Ala)](n)-di-trans,octa-cis-undecaprenyl diphosphate + beta-D-GlcNAc-(1->4)-Mur2Ac(oyl-L-Ala-gamma-D-Glu-L-Lys-D-Ala-D-Ala)-di-trans,octa-cis-undecaprenyl diphosphate = [GlcNAc-(1->4)-Mur2Ac(oyl-L-Ala-gamma-D-Glu-L-Lys-D-Ala-D-Ala)](n+1)-di-trans,octa-cis-undecaprenyl diphosphate + di-trans,octa-cis-undecaprenyl diphosphate + H(+) [RHEA:23708]
Member: UDP-N-acetylmuramoyl-tripeptide--D-alanyl-D-alanine ligase (EC 6.3.2.10). Genes: murF (FU658_04220, A0A5C8KY84)
  D-alanyl-D-alanine + UDP-N-acetyl-alpha-D-muramoyl-L-alanyl-gamma-D-glutamyl-meso-2,6-diaminopimelate + ATP = UDP-N-acetyl-alpha-D-muramoyl-L-alanyl-gamma-D-glutamyl-meso-2,6-diaminopimeloyl-D-alanyl-D-alanine + ADP + phosphate + H(+) [RHEA:28374]
Member: phospho-N-acetylmuramoyl-pentapeptide-transferase (EC 2.7.8.13). Genes: mraY (FU658_04225, A0A5C8KZR5)
  UDP-N-acetyl-alpha-D-muramoyl-L-alanyl-gamma-D-glutamyl-meso-2,6-diaminopimeloyl-D-alanyl-D-alanine + di-trans,octa-cis-undecaprenyl phosphate = di-trans,octa-cis-undecaprenyl diphospho-N-acetyl-alpha-D-muramoyl-L-alanyl-D-glutamyl-meso-2,6-diaminopimeloyl-D-alanyl-D-alanine + UMP [RHEA:28386]
Member: UDP-N-acetyl-alpha-D-muramoyl-L-alanyl-L-glutamate epimerase (EC 5.1.1.23). Genes: murL (FU658_07335, A0A5C8KQY1)
  UDP-N-acetyl-alpha-D-muramoyl-L-alanyl-L-glutamate + ATP + H2O = UDP-N-acetyl-alpha-D-muramoyl-L-alanyl-D-glutamate + AMP + diphosphate + H(+) [RHEA:58812]
Other members. Genes: mrdA (FU658_12540, A0A5C8KKH7), FU658_12560 (A0A5C8KKL1), murJ (FU658_02285, A0A5C8KXE8)
